Glyoxylate cycle in Lampropedia aestuarii

Class: Carbohydrate metabolism. Proteins placed by automatic annotation (unreviewed entries).

Sub-pathway: (S)-malate from isocitrate
Step 2 of 2: malate synthase (EC 2.3.3.9). Genes: glcB (E8K88_05610, A0A4S5BY79)
  glyoxylate + acetyl-CoA + H2O = (S)-malate + CoA + H(+) [RHEA:18181]
